N-Glycan biosynthesis - Parastagonospora nodorum
KEGG pathway pno00510
Organism: Parastagonospora nodorum (Eukaryotes > Fungi > Ascomycetes > Dothideomycetes)
The steps and any description are KEGG's general ones. This genome's genes are matched to them by orthology.
Class: Metabolism > Glycan biosynthesis and metabolism

N-glycan precursor biosynthesis (module M00055, complete in this genome)
(1) Dolichyl phosphate => N-Acetyl-D-glucosaminyldiphosphodolichol. UDP-N-acetyl-alpha-D-glucosamine + Dolichyl phosphate <=> UMP + N-Acetyl-D-glucosaminyldiphosphodolichol (R05969, EC 2.7.8.15). Catalysed by UDP-N-acetylglucosamine--dolichyl-phosphate N-acetylglucosaminephosphotransferase: SNOG_13671.
(2) N-Acetyl-D-glucosaminyldiphosphodolichol => N,N'-Chitobiosyldiphosphodolichol. UDP-N-acetyl-D-glucosamine + N-Acetyl-D-glucosaminyldiphosphodolichol <=> UDP + N,N'-Chitobiosyldiphosphodolichol (R05970, EC 2.4.1.141). Catalysed by beta-1,4-N-acetylglucosaminyltransferase: SNOG_06619; beta-1,4-N-acetylglucosaminyltransferase: SNOG_04948.
(3) N,N'-Chitobiosyldiphosphodolichol => (GlcNAc)2 (Man)1 (PP-Dol)1. GDP-D-mannose + N,N'-Chitobiosyldiphosphodolichol <=> GDP + G00003 (R05972, EC 2.4.1.142). Catalysed by beta-1,4-mannosyltransferase: SNOG_09656.
(4) (GlcNAc)2 (Man)1 (PP-Dol)1 => (GlcNAc)2 (Man)2 (PP-Dol)1. GDP-D-mannose + G00003 <=> GDP + G00004 (R05973, EC 2.4.1.132). Catalysed by alpha-1,3/alpha-1,6-mannosyltransferase: SNOG_14088.
(5) (GlcNAc)2 (Man)2 (PP-Dol)1 => (GlcNAc)2 (Man)3 (PP-Dol)1. GDP-D-mannose + G00004 <=> GDP + G00005 (R06238, EC 2.4.1.257). Catalysed by alpha-1,3/alpha-1,6-mannosyltransferase: SNOG_14088.
(6) (GlcNAc)2 (Man)3 (PP-Dol)1 => (GlcNAc)2 (Man)4 (PP-Dol)1. G00005 + GDP-D-mannose <=> G10526 + GDP (R06127, EC 2.4.1.131). Catalysed by alpha-1,2-mannosyltransferase: SNOG_05402.
(7) (GlcNAc)2 (Man)4 (PP-Dol)1 => (GlcNAc)2 (Man)5 (PP-Dol)1. G10526 + GDP-D-mannose <=> G00006 + GDP (R06128, EC 2.4.1.131). Catalysed by alpha-1,2-mannosyltransferase: SNOG_05402.
(8) (GlcNAc)2 (Man)5 (PP-Dol)1 => (GlcNAc)2 (Man)6 (PP-Dol)1. Dolichyl phosphate D-mannose + G00006 <=> Dolichyl phosphate + G10595 (R06258, EC 2.4.1.258). Catalysed by alpha-1,3-mannosyltransferase: SNOG_16504 (SNOG_16505).
(9) (GlcNAc)2 (Man)6 (PP-Dol)1 => (GlcNAc)2 (Man)7 (PP-Dol)1. Dolichyl phosphate D-mannose + G10595 <=> Dolichyl phosphate + G10596 (R06259, EC 2.4.1.259). Catalysed by alpha-1,2-mannosyltransferase: SNOG_15888.
(10) (GlcNAc)2 (Man)7 (PP-Dol)1 => (GlcNAc)2 (Man)8 (PP-Dol)1. Dolichyl phosphate D-mannose + G10596 <=> Dolichyl phosphate + G10597 (R06260, EC 2.4.1.260). Catalysed by alpha-1,6-mannosyltransferase: SNOG_04448.
(11) (GlcNAc)2 (Man)8 (PP-Dol)1 => (GlcNAc)2 (Man)9 (PP-Dol)1. Dolichyl phosphate D-mannose + G10597 <=> Dolichyl phosphate + G00007 (R06261, EC 2.4.1.261). Catalysed by alpha-1,2-mannosyltransferase: SNOG_15888.
(12) From the substrate of step 1: Dolichyl phosphate => Dolichyl beta-D-glucosyl phosphate. UDP-glucose + Dolichyl phosphate <=> UDP + Dolichyl beta-D-glucosyl phosphate (R01005, EC 2.4.1.117). Catalysed by dolichyl-phosphate beta-glucosyltransferase: SNOG_13884.
(13) Dolichyl beta-D-glucosyl phosphate + (GlcNAc)2 (Man)9 (PP-Dol)1 => (Glc)1 (GlcNAc)2 (Man)9 (PP-Dol)1. Dolichyl D-glucosyl phosphate + G00007 <=> Dolichyl phosphate + G10598 (R06262, EC 2.4.1.267). Catalysed by alpha-1,3-glucosyltransferase: SNOG_15246.
(14) (Glc)1 (GlcNAc)2 (Man)9 (PP-Dol)1 => (Glc)2 (GlcNAc)2 (Man)9 (PP-Dol)1. Dolichyl D-glucosyl phosphate + G10598 <=> Dolichyl phosphate + G10599 (R06263, EC 2.4.1.265). Catalysed by alpha-1,3-glucosyltransferase: SNOG_13872.
(15) (Glc)2 (GlcNAc)2 (Man)9 (PP-Dol)1 => (Glc)3 (GlcNAc)2 (Man)9 (PP-Dol)1. Dolichyl D-glucosyl phosphate + G10599 <=> Dolichyl phosphate + G00008 (R06264, EC 2.4.1.256). Catalysed by alpha-1,2-glucosyltransferase: SNOG_04972.

N-glycan precursor trimming (module M00073, complete in this genome)
(1) (Glc)3 (GlcNAc)2 (Man)9 (Asn)1 => (Glc)2 (GlcNAc)2 (Man)9 (Asn)1. H2O + G00009 <=> beta-D-Glucose + G00171 (R05979, EC 3.2.1.106). Catalysed by mannosyl-oligosaccharide glucosidase: SNOG_01504, SNOG_05140.
(2) (Glc)2 (GlcNAc)2 (Man)9 (Asn)1 => (Glc)1 (GlcNAc)2 (Man)9 (Asn)1. H2O + G00171 <=> D-Glucose + G00010 (R05980, EC 3.2.1.207). Catalysed by mannosyl-oligosaccharide alpha-1,3-glucosidase: SNOG_11194.
(3) (Glc)1 (GlcNAc)2 (Man)9 (Asn)1 => (GlcNAc)2 (Man)9 (Asn)1. H2O + G00010 <=> D-Glucose + G00011 (R05981, EC 3.2.1.207). Catalysed by mannosyl-oligosaccharide alpha-1,3-glucosidase: SNOG_11194.
(4) (GlcNAc)2 (Man)9 (Asn)1 => (GlcNAc)2 (Man)8 (Asn)1. H2O + G00011 <=> D-Mannose + G10694 (R06722, EC 3.2.1.209). Catalysed by endoplasmic reticulum Man9GlcNAc2 1,2-alpha-mannosidase: SNOG_03652.
(5) (GlcNAc)2 (Man)8 (Asn)1 => (GlcNAc)2 (Man)5 (Asn)1. G10694 + 3 H2O <=> G00012 + 3 D-Mannose (R12479, EC 3.2.1.113). Catalysed by mannosyl-oligosaccharide alpha-1,2-mannosidase: SNOG_12268, SNOG_06721, SNOG_14200, SNOG_13703 (SNOG_13704), SNOG_11750, SNOG_12593, SNOG_12698.

Further reactions
- (Glc)3 (GlcNAc)2 (Man)9 (PP-Dol)1 + Protein asparagine => Dolichyl diphosphate + (Glc)3 (GlcNAc)2 (Man)9 (Asn)1. Protein asparagine + G00008 <=> Dolichyl diphosphate + G00009 (R05976, EC 2.4.99.18). Catalysed by dolichyl-diphosphooligosaccharide---protein glycosyltransferase subunit 4: SNOG_06907; dolichyl-diphosphooligosaccharide---protein glycosyltransferase: SNOG_15214; dolichyl-diphosphooligosaccharide---protein glycosyltransferase subunit 1 (ribophorin I): SNOG_03060; dolichyl-diphosphooligosaccharide---protein glycosyltransferase subunit 2 (ribophorin II): SNOG_00230; dolichyl-diphosphooligosaccharide---protein glycosyltransferase subunit DAD1/OST2: SNOG_04260; dolichyl-diphosphooligosaccharide---protein glycosyltransferase subunit 3/6: SNOG_03130; dolichyl-diphosphooligosaccharide---protein glycosyltransferase subunit DDOST/WBP1: SNOG_14907.
- GDP-mannose + Dolichyl phosphate => Dolichyl phosphate D-mannose. GDP-mannose + Dolichyl phosphate <=> GDP + Dolichyl phosphate D-mannose (R01009, EC 2.4.1.83). Catalysed by dolichol-phosphate mannosyltransferase: SNOG_08158; dolichol phosphate-mannose biosynthesis regulatory protein: SNOG_01004; dolichol-phosphate mannosyltransferase subunit 3: SNOG_08135.
- Dolichyl diphosphate => Dolichyl phosphate. Dolichyl diphosphate + H2O <=> Dolichyl phosphate + Orthophosphate (R01004, EC 3.6.1.43). Catalysed by dolichyldiphosphatase: SNOG_01457.
- Polyprenol => Dolichol. Dolichol + NADP+ <=> Polyprenol + NADPH + H+ (R12299, EC 1.3.1.94). Catalysed by 3-oxo-5-alpha-steroid 4-dehydrogenase 3 / polyprenol reductase: SNOG_11892.
- ditrans,polycis-Polyprenal => Dolichal. Dolichal + NADP+ <=> ditrans,polycis-Polyprenal + NADPH + H+ (R13444, EC 1.3.1.94). Catalysed by 3-oxo-5-alpha-steroid 4-dehydrogenase 3 / polyprenol reductase: SNOG_11892.

Interactions and regulation (reference wiring, genes placed by orthology)
- SNOG_03652 [MAN1B] is linked to SNOG_13703 group (SNOG_13703, SNOG_12268 [MAN1A_C], SNOG_06721 [MAN1A_C], SNOG_14200 [MAN1A_C], SNOG_11750 [MAN1A_C], SNOG_12593 [MAN1A_C], SNOG_12698 [MAN1A_C]) (relation type not given).

Modules complete in this genome
- N-glycan precursor biosynthesis (M00055)
- N-glycosylation by oligosaccharyltransferase (M00072)
- N-glycan precursor trimming (M00073)
